Phosphatidylethanolamine biosynthesis in Panurus biarmicus

Class: Phospholipid metabolism. Proteins placed by automatic annotation (unreviewed entries).

Other members. Genes: Pcyt2 (PANBIA_R01513, A0A7K6M2C5), Pisd (PANBIA_R06240, A0A7K6MK11)
